Folate transport and metabolism - Staphylococcus halotolerans
KEGG pathway stam04981
Organism: Staphylococcus halotolerans (Prokaryotes > Bacteria > Bacilli > Staphylococcus)
The steps and any description are KEGG's general ones. This genome's genes are matched to them by orthology.
Only part of this genome's gene assignments is listed here.
Class: Organismal Systems > Digestive system

Genes
  mmuM (AAB980_007170): homocysteine S-methyltransferase [K00547; EC 2.1.1.10]
